4 hydroxyphenylacetate catabolism in Megasphaera cerevisiae DSM 20462
Subsystem of EMBL GEMs Megasphaera cerevisiae DSM 20462, a genome-scale metabolic model of Megasphaera cerevisiae DSM 20462. It holds 6 reactions and 3 genes.
The model file names no subsystems; reactions are grouped by the subsystem or pathway that their identifiers have in BiGG, VMH, KEGG or MetaCyc, so a group may be only a fragment of its pathway.

1. 4 hydroxyphenylacetate 3 monooxygenase nadh, EC 1.14.14.9
   H+ + NADH + O2 + 4-Hydroxyphenylacetate => H2O + NAD+ + 3-4-Dihydroxyphenylacetate  (cytosol)
   Genes: thiM

2. 3 4 dihydroxyphenylacetate 2 3 dioxygenase, EC 1.13.11.15
   O2 + 3-4-Dihydroxyphenylacetate => H+ + 2-Hydroxy-5-carboxymethylmuconate-Semialdehyde  (cytosol)

3. 4 carboxy 2 hydroxymuconate 6 semialdehyde dehydrogenase, EC 1.2.1.60
   H2O + NAD+ + 2-Hydroxy-5-carboxymethylmuconate-Semialdehyde => 2 H+ + NADH + 5-Carboxymethyl-2-hydroxymuconate  (cytosol)
   Genes: B5D51_RS11305

4. 5 carboxy 2 oxohept 3 enedioate decarboxylation
   H+ + 5-Carboxy-2-oxohept-3-enedioate => CO2 + 2-Hydroxyhepta-2-4-dienedioate  (cytosol)
   Genes: B5D51_RS01110

5. 2hh24dd hydratase
   H2O + 2-Hydroxyhepta-2-4-dienedioate => 4-Hydroxy-2-ketopimelate  (cytosol)

6. 4h2kpi Lyase, EC 4.1.2.52
   4-Hydroxy-2-ketopimelate => Pyruvate + Succinic semialdehyde  (cytosol)

Genes: B5D51_RS11305, thiM, B5D51_RS01110